A KEGG organism pathway
Organism: Methylobacterium fujisawaense (Prokaryotes > Bacteria > Alphaproteobacteria > Methylobacterium)
Projected from a reference pathway through KEGG orthologs, so not all of it need apply to this organism.
Only part of this genome's gene assignments is listed here.

Interactions and regulation (reference wiring, genes placed by orthology)
  ABC766_27965 [pleC]/ABC766_31610 [pleC] inhibits ABC766_31060 [divK] by dephosphorylation.

Genes
  lon (ABC766_13175): ATP-dependent Lon protease [K01338; EC 3.4.21.53]
  dnaA (ABC766_10965): chromosomal replication initiator protein [K02313]
  murG (ABC766_28030): UDP-N-acetylglucosamine--N-acetylmuramyl-(pentapeptide) pyrophosphoryl-undecaprenol N-acetylglucosamine transferase [K02563; EC 2.4.1.227]
  ABC766_20530: hypothetical protein [K02651]
  ftsZ (ABC766_28065): cell division protein FtsZ [K03531]
  clpX (ABC766_13180): ATP-dependent Clp protease ATP-binding subunit ClpX [K03544]
  ftsA (ABC766_28060): cell division protein FtsA [K03590]
  ABC766_27965: ATP-binding protein [K07716; EC 2.7.13.3]
  ABC766_31610: HAMP domain-containing sensor histidine kinase [K07716; EC 2.7.13.3]
  ABC766_31060: response regulator [K11443]
  ABC766_18925: histidine phosphotransferase family protein [K13588]

Name of this pathway: Cell cycle - Caulobacter - Methylobacterium fujisawaense
KEGG pathway mfuj04112
Class: Cellular Processes > Cell growth and death

Cell cycle progression of Caulobacter crescentus is implemented by an elaborate transcriptional regulatory network. During the life cycle, Caulobacter divides asymmetrically producing two distinct cell types with specialized development programs. The sessile stalked cell immediately initiates a new round of division cycle, whereas the motile swarmer cell remains in the G1 phase for a defined interval before differentiating into the stalked cell and entering into the S phase. The division process is centered around three master regulator proteins, DnaA, GcrA, and CtrA. DnaA and GcrA together drive the synthesis of proteins needed to complete DNA replication. CtrA controls the transcription of a diverse group of genes, which are required for essential morphological, metabolic, and cell cycle events.
